# OBART07G06690 targets (part 7 of 7)

Organism: Oryza barthii
Source: PlantRegMap
Method: promoter scan with the factor's binding motif, no further support

Genes with the motif in their promoter, continued:
OBART05G09490, OBART09G04500, OBART12G03710, OBART01G01510, OBART06G16090, OBART03G16350, OBART12G03850, OBART01G01580, OBART04G18910, OBART05G14740, OBART09G09340, OBART05G19200, OBART03G17710, OBART04G23640, EPlOBAG00000000223, OBART03G03340, OBART03G19920, OBART05G08290, OBART09G12830, OBART08G12310, OBART06G00890, OBART06G13510, OBART05G20410, OBART02G24650, OBART05G10060,
OBART06G16690, OBART02G26260, OBART05G11550, OBART10G09730, OBART07G15950, OBART08G04960, OBART12G03450, OBART12G14880, OBART03G40420, OBART07G16050, OBART09G13480, OBART08G18780, OBART06G06020, OBART08G03300, OBART03G10450, OBART06G27850, OBART02G08040, OBART08G04920, OBART03G18770, OBART06G07230, OBART09G15540, OBART04G23060, OBART01G44030, OBART06G25070, OBART07G15060,
OBART04G22940, OBART07G22660, OBART09G08130, OBART05G13320, OBART12G12220, OBART01G22430, OBART06G19670, OBART09G09540, OBART01G44500, OBART09G16730, OBART05G00490, OBART10G16140, OBART01G44880, OBART07G22160, OBART03G13560, OBART07G20020, OBART07G25870, OBART03G30780, OBART02G11920, OBART07G02940, OBART01G40070, OBART06G08340, OBART09G11320, OBART06G17320, OBART05G06630,
OBART02G37830, OBART09G00990, OBART07G21290, OBART12G04320, OBART10G03590, OBART02G13140, OBART05G22070, OBART02G16650, OBART09G00220, OBART01G42770, OBART12G10970, OBART04G28290, OBART10G08810, OBART05G25610, OBART12G12440, OBART09G20100, OBART03G41020, OBART04G21950, OBART03G33600, OBART09G12650, EPlOBAG00000002363, OBART07G18960, OBART08G09330, OBART03G20330, OBART06G12670,
OBART01G41530, OBART05G03990, OBART10G15970, OBART07G01480, OBART05G13290, OBART06G27700, OBART05G07080, OBART06G08880, OBART07G09170, OBART10G12600, OBART03G03430, OBART03G31970, OBART11G16200, OBART02G36560, OBART08G03160, OBART01G33610, OBART05G20250, OBART11G17260, OBART05G03120, OBART08G03880, OBART01G03070, OBART09G09350, OBART07G21020, OBART01G29150, OBART03G33680,
OBART12G06680, OBART05G17700, OBART07G19620, OBART07G03660, OBART09G00630, OBART12G16540, OBART11G02800, OBART10G19730, OBART05G05740, OBART10G17960, OBART09G09130, OBART07G02210, OBART12G09560, OBART05G22700, OBART12G01120, OBART05G12600, OBART03G17250, OBART12G15940, OBART02G37950, OBART03G21290, OBART08G02790, OBART02G24090, OBART05G02230, OBART04G20290, OBART05G04870,
OBART02G32240, OBART07G08560, OBART07G12990, OBART10G10530, OBART01G41460, OBART07G18030, OBART07G18550, OBART11G10980, OBART09G15610, OBART09G04260, OBART06G07750, OBART03G25530, OBART06G06650, OBART09G11340, OBART01G41700, OBART10G00240, OBART01G40520, OBART01G43070, OBART08G12760, OBART05G09870, OBART01G06040, OBART09G08900, OBART02G04420, OBART03G38520, OBART07G00210,
OBART06G16390, OBART07G13780, OBART01G06420, OBART03G09460, OBART01G35150, OBART08G20780, OBART08G19490, OBART04G26460, OBART05G11630, OBART08G05260, OBART03G08580, OBART11G11630, OBART11G20540, OBART08G02200, OBART06G13110, OBART12G18860, OBART03G21620, OBART04G29960, OBART06G08290, OBART12G07390, OBART03G33260, OBART01G07130, OBART07G21820, OBART03G32360, OBART06G25510,
OBART09G12120, OBART09G15420, OBART05G21660, OBART01G12610, OBART02G03660, OBART06G03940, OBART12G04730, OBART06G06230, OBART01G36290, OBART05G15970, OBART05G27950, OBART08G05570, OBART07G07490, OBART02G01170, OBART04G15260, OBART10G15620, OBART03G06770, OBART04G11650, OBART04G21100, OBART04G14900, OBART11G11510, OBART02G08700, OBART03G05220, OBART08G20060, OBART04G25750,
OBART03G25750, OBART01G30240, OBART01G01410, OBART04G27210, OBART01G02760, OBART10G06050, EPlOBAG00000002210, OBART08G09980, OBART10G09810, OBART01G06460, OBART12G05090, OBART11G21480, OBART02G18860, OBART07G23930, OBART07G25250, OBART07G12070, OBART08G03270, OBART01G15990, OBART01G19510, OBART07G25750, OBART04G11590, OBART07G00100, OBART06G20770, OBART02G00310, OBART10G14230,
OBART07G18050, OBART02G35980, OBART01G39350, OBART03G39670, OBART04G17620, OBART08G20620, OBART03G14250, OBART02G22150, OBART06G06710, OBART02G34310, OBART08G16330, OBART03G18550, OBART06G19640, OBART01G27540, OBART02G10180, OBART06G18900, OBART12G13030, OBART03G10120, OBART12G04820, OBART11G16730, OBART02G37270, OBART03G40380, OBART12G10370, OBART02G33760, OBART09G18390,
OBART03G35360, OBART02G34290, OBART11G19800, OBART03G22490, OBART01G35250, OBART07G07470, OBART03G32020, OBART07G10070, OBART07G26420, OBART03G21310, OBART02G10840, OBART04G21500, OBART09G16090, OBART06G11940, OBART10G18840, OBART03G18020, OBART04G30060, OBART01G09240, OBART12G18420, OBART08G17230, OBART07G17630, OBART09G11110, OBART07G18580, OBART04G19200, OBART04G18970,
OBART05G25010, OBART03G34660, OBART06G10370, OBART07G01150, OBART02G36710, OBART01G08990, OBART06G17660, OBART06G20050, OBART11G22330, OBART03G25220, OBART06G20520, OBART12G04680, OBART10G17010, OBART03G21700, OBART08G05240, OBART11G21570, OBART05G23030, OBART02G36390, OBART12G00730, OBART03G33040, EPlOBAG00000000237, OBART02G17070, OBART03G08130, OBART03G15760, OBART01G00880,
OBART01G35790, OBART09G08720, OBART06G13270, OBART04G29660, OBART04G19360, OBART09G14580, OBART07G12010, OBART10G04440, OBART04G23860, OBART10G11220, OBART01G25430, OBART12G11270, OBART03G08660, OBART06G15640, OBART03G29140, EPlOBAG00000000059, OBART11G07810, OBART08G13370, OBART05G06820, OBART06G11490, OBART09G00920, OBART03G33230, OBART01G20160, OBART10G06700, OBART10G17730,
OBART08G15810, OBART12G07160, OBART03G10050, EPlOBAG00000002764, OBART05G08820, OBART07G17820, OBART03G31700, OBART01G10100, OBART03G33990, OBART07G11130, OBART02G04570, OBART03G34710, OBART08G14380, OBART09G04120, EPlOBAG00000000306, OBART01G09890, OBART04G27000, OBART12G12660, OBART08G18460, OBART07G11570, OBART09G03870, OBART09G10790, OBART02G12680, OBART03G18080, OBART01G41430,
OBART05G07100, OBART08G10450, OBART10G19800, OBART12G09460, OBART04G27320, OBART10G18760, OBART01G15300, OBART05G02620, OBART11G20840, OBART01G07550, OBART10G17590, OBART01G01500, OBART02G05860, OBART04G21040, OBART01G33450, OBART04G30910, OBART04G15570, OBART03G28060, OBART04G28490, OBART06G10290, OBART02G06980, OBART09G08430, OBART08G07530, OBART10G03780, OBART12G15590,
OBART08G12520, OBART02G14820, OBART08G22720, OBART05G18020, OBART05G02280, OBART06G01540, OBART02G19470, OBART06G08690, OBART02G15320, OBART11G09980, OBART06G22400, OBART02G15700, OBART09G15460, OBART12G09520, OBART07G02750, OBART05G26590, OBART01G22420, OBART08G04360, OBART11G12620, OBART03G20170, OBART05G27110, OBART04G20390, OBART05G06920, OBART10G15260, OBART10G07230,
OBART03G30620, OBART05G16460, OBART11G13440, OBART01G01160, OBART06G06150, OBART01G26740, OBART05G00190, OBART09G05620, OBART05G14050, OBART01G10570, OBART07G03590, EPlOBAG00000002429, COQ5, OBART12G08580, OBART04G27260, OBART06G26560, OBART02G29400, OBART04G01090, OBART01G32730, OBART08G20210, OBART05G23570, OBART10G13180, OBART02G07040, OBART01G10180, OBART06G21850,
OBART04G06300, OBART05G08980, OBART05G08680, OBART09G01750, OBART12G11890, OBART06G11000, OBART03G24450, OBART02G20950, OBART02G22540, OBART09G04340, OBART07G01210, OBART09G18890, OBART08G18360, OBART01G23370, OBART06G06080, OBART12G13540, OBART07G03670, OBART09G05560, OBART12G13820, OBART03G28590, OBART04G08040, OBART07G01670, OBART10G11270, OBART01G10510, OBART10G06030,
OBART05G14110, OBART11G05430, OBART10G06670, OBART04G19490, OBART08G02610, OBART06G09540, OBART01G04920, OBART07G14880, OBART07G06310, OBART07G17720, OBART03G09060, OBART12G17730, OBART02G24320, OBART08G23290, OBART10G16250, OBART06G09280, OBART02G26030, OBART11G09000, OBART07G06650, OBART01G10550, OBART03G17400, OBART06G07420, OBART12G04790, OBART10G11380, OBART11G15260,
OBART04G16980, OBART06G06990, OBART01G42490, OBART11G20470, OBART04G13200, OBART02G37100, OBART10G18210, OBART03G17340, OBART06G09990, OBART08G16280, OBART04G24440, OBART08G00750, OBART04G00690, OBART12G04900, OBART06G21860, OBART02G26460, OBART07G20920, OBART10G00700, OBART02G08170, OBART08G03420, OBART12G11250, OBART02G02830, OBART11G12720, OBART01G12100, OBART01G39480,
OBART09G10720, OBART10G18700, OBART08G06620, OBART01G42000, OBART05G08350, OBART07G27250, OBART01G08430, EPlOBAG00000002633, OBART10G18770, OBART09G00850, OBART04G29360, OBART08G10860, OBART07G23860, OBART06G11060, OBART10G10960, OBART04G14290, OBART11G00750, OBART06G18550, OBART08G21780, OBART02G15530, OBART12G03300, OBART06G18360, OBART09G13240, EPlOBAG00000002235, OBART01G39930,
OBART03G06480, OBART07G21070, OBART07G16590, OBART01G30130, OBART08G13070, OBART10G08230, OBART11G07960, OBART09G03320, OBART07G18680, OBART08G08390, OBART12G14400, OBART06G11010, OBART05G09560, EPlOBAG00000000415, OBART07G16660, OBART05G22140, OBART03G22080, OBART10G04270, OBART11G10490, OBART02G37410, OBART11G23390, OBART01G41880, OBART12G03990, OBART03G05810, OBART08G16200,
OBART03G07930, OBART01G10420, OBART05G26410, OBART03G00780, OBART08G04620, OBART07G23250, OBART01G36950, OBART06G14220, OBART06G03890, OBART12G02290, OBART05G13410, OBART07G06630, OBART03G21710, OBART06G05640, OBART06G21510, OBART01G28750, OBART02G04530, OBART03G02480, OBART10G08360, OBART03G28470, OBART06G01290, OBART05G27070, EPlOBAG00000001311, OBART04G15160, EPlOBAG00000000205,
OBART04G26960, OBART01G30360, OBART01G43760, OBART12G07100, OBART02G00040, OBART01G12870, OBART05G24190, OBART11G05460, OBART08G08540, OBART11G18050, OBART11G19350, OBART09G12930, OBART07G15670, OBART12G05180, OBART08G18630, OBART06G24590, OBART11G15660, OBART06G04780, OBART05G28030, OBART09G13140, OBART07G26640, OBART06G22660, OBART03G01080, OBART02G10610, OBART08G23970,
OBART03G24070, OBART07G13870, OBART03G38470, OBART02G12020, OBART04G14520, OBART01G07770, OBART09G01050, OBART01G27360, OBART10G07120, OBART07G12660, OBART06G09720, OBART03G19300, OBART06G03610, OBART05G19480, OBART02G26480, OBART04G25890, OBART03G18910, OBART09G20140, OBART03G20580, OBART09G14360, OBART02G10560, OBART10G13100, OBART05G27020, OBART01G35120, OBART06G03570,
OBART02G02360, OBART07G10800, OBART07G17240, OBART06G10090, OBART04G00760, OBART08G12900, OBART06G05630, OBART04G01080, OBART09G03580, OBART12G02280, OBART11G10360, OBART06G00090, OBART04G25190, OBART01G33430, OBART02G09050, OBART06G20010, OBART09G07520, OBART08G03960, OBART03G39500, OBART10G07550, OBART04G18550, OBART01G26660, OBART01G12400, OBART05G23510, OBART05G01080,
OBART08G20890, OBART12G01510, OBART06G18720, OBART05G13630, OBART02G23200, OBART12G02980, OBART12G04270, OBART01G16320, OBART01G24650, OBART03G29080, OBART10G08290, OBART05G21790, OBART06G10200, OBART04G06820, OBART01G44420, OBART07G04980, OBART04G12230, OBART09G12850, OBART11G13640, OBARTa0026G07.21, OBART07G25360, OBART04G29580, OBART12G00020, OBART11G09220, OBART07G00640,
OBART03G26200, OBART11G04080, OBART01G09230, OBART03G33390, OBART12G14630, OBART02G12820, OBART06G21930, OBART08G00800, OBART03G33460, OBART01G39690, OBART10G10430, OBART08G23890, OBART05G01970, OBART03G40680, OBART07G21380, OBART09G05800, OBART12G03250, OBART05G11090, OBART02G28810, OBART05G26980, LIP1P, OBART02G18260, OBART04G13980, OBART01G32680, OBART02G28910,
OBART03G17920, OBART12G14560, OBART02G06600, OBART03G19160, OBART04G00520, OBART08G05900, OBART03G05530, OBART02G00170, OBART04G08190, OBART05G11160, OBART01G16190, OBART02G08820, OBART01G34770, OBART05G07940, OBART03G15310, OBART07G24290, OBART12G15490, OBART02G38030, OBART05G01330, OBART05G06150, OBART06G01850, OBART10G13870, OBART10G07080, OBART02G32060, OBART08G04410,
OBART12G14930, OBART05G23780, OBART04G18290, OBART03G06990, OBART03G18300, OBART01G22560, OBART07G24320, OBART05G11130, OBART04G28510, OBART04G16990, OBART05G17610, OBART11G15200, OBART09G12670, OBART03G24530, EPlOBAG00000002516, OBART02G34540, OBART10G17540, EPlOBAG00000002605, OBART04G20440, OBART12G01810, OBART03G23350, OBART03G11080, OBART06G16360, OBART11G18830, OBART07G08430,
OBART11G07490, OBART03G17560, OBART08G10710, OBART03G24590, OBART01G01690, OBART02G10590, OBART08G01220, OBART06G11720, OBART03G16840, OBART08G03490, OBART07G20320, OBART01G40800, OBART05G03840, OBART12G13470, OBART08G22430, OBART01G33360, OBART04G25600, OBART05G10360, OBART01G11930, OBART02G30850, OBART07G00850, OBART11G09690, OBART09G13690, OBART03G20740, OBART03G39960,
OBART10G05850, OBART03G00840, OBART07G27010, OBART01G09710, OBART02G25190, OBART06G01550, OBART10G12650, OBART09G12810, OBART02G24370, OBART01G44340, OBART01G07780, OBART05G17380, OBART04G03350, OBART07G09250, OBART09G01610, OBART08G10630, OBART02G06560, OBART08G19860, OBART10G00030, OBART04G13960, OBART06G18160, OBART07G22860, OBART07G21010, OBART11G01910, OBART06G00320,
OBART04G16930, OBART02G18430, OBART04G24040, OBART01G17610, OBART08G22280, OBART05G11380, OBART09G06850, OBART07G03890, OBART09G18230, OBART05G22430, OBART10G10620, OBART07G10880, OBART04G30200, OBART04G30240, OBART05G02210, OBART02G35310, OBART02G32690, OBART06G26330, OBART03G13830, OBART01G30810, OBART03G34670, OBART01G35400, OBART07G21490, OBART04G25170, OBART03G06010,
EPlOBAG00000000240, OBART02G01630, OBART01G22530, OBART10G18820, OBART10G19720, OBART04G04070, OBART04G28380, OBART11G02360, OBART01G43020, OBART06G06980, OBART11G00500, OBART02G18090, OBART03G23880, OBART03G12990, OBART02G34690, OBART03G40000, OBART06G12630, OBART12G15430, OBART03G00370, OBART01G41330, OBART06G17430, OBART02G22400, OBART09G19160, OBART03G30030, OBART10G09610,
OBART04G20510, OBART04G18730, OBART04G30380, OBART02G06930, OBART02G02480, OBART08G00770, OBART12G15990, OBART03G16880, OBART04G26340, OBART09G09590, OBART06G16510, OBART03G06960, OBART12G15740, OBART07G15880, MENG, OBART09G01080, OBART10G18020, OBART01G04200, OBART07G03910, OBART05G24020, OBART03G02080, OBART03G00120, OBART01G05820, OBART09G20150, OBART05G03180,
OBART08G03610, OBART02G15220, OBART02G29870, OBART07G14720, OBART05G12330, OBART01G22600, OBART12G07200, OBART10G00970, OBART01G05220, OBART01G39460, OBART03G41260, OBART06G15450, OBART02G20100, OBART11G23650, OBART10G09150, OBART03G24850, OBART08G09710, OBART05G27770, OBART11G01230, OBART05G21930, OBART02G01650, OBART03G32330, OBART08G08470, OBART01G15550, OBART04G18790,
OBART11G18990, MED10, OBART06G19680, OBART08G14560, OBART03G36460, OBART12G07220, OBART11G06120, OBART08G01900, OBART01G34570, OBART08G14210, OBART05G03050, OBART11G13680, OBART02G18050, OBART10G18430, OBART05G06670, OBART08G17360, OBART07G17160, OBART02G32350, OBART01G02230, OBART07G21570, OBART01G26950, OBART03G12330, OBART04G10910, OBART04G06840, OBART02G09290,
OBART01G14190, OBART01G21820, OBART12G01060, OBART07G02850, OBART11G05940, OBART02G03300, OBART02G31920, OBART08G04340, OBART07G02320, OBART06G15570, OBART04G08360, OBART04G05830, OBART03G08190, OBART08G21030, OBART07G22700, OBART08G17690, OBART03G20010, OBART10G04560, OBART02G15310, OBART09G08370, OBART05G22370, OBART03G25210, OBART06G04770, OBART01G01390, OBART04G11700,
OBART01G31550, OBART07G26940, OBART04G24200, OBART04G16140, OBART02G02490, OBART07G18830, OBART09G20300, OBART06G06950, OBART07G15570, OBART06G14190, OBART07G08540, OBART11G21590, OBART10G08800, OBART10G14330, OBART11G15790, OBART03G16190, OBART05G18260, OBART05G16150, OBART09G19640, OBART05G03770, OBART11G13930, OBART02G23760, OBART10G19340, OBART08G02670, OBART03G01030,
OBART12G15190, OBART06G17210, OBART01G31900, OBART03G05800, OBART05G26800, OBART02G24160, OBART09G18790, OBART10G13740, OBART03G37160, OBART02G01500, OBART04G08680, OBART05G04090, OBART05G02010, OBART08G23210, OBART07G11200, OBART05G26160, OBART08G18960, OBART10G09130, OBART09G13570, OBART01G17250, OBART06G24920, EPlOBAG00000001050, OBART01G09250, OBART10G09880, OBART04G11730,
OBART04G23360, OBART06G15400, OBART05G27250, OBART10G14530, OBART10G16750, OBART02G37010, OBART10G13760, OBART05G07680, OBART11G14150, OBART07G00920, OBART06G01930, OBART08G02700, OBART11G01720, OBART08G13200, OBART11G20660, OBART03G21720, OBART07G22510, OBART03G13710, OBART05G21400, OBART12G09260, OBART07G11720, OBART01G36940, OBART08G12220, OBART04G23800, OBART08G08510,
OBART01G07360, OBART06G12900, OBART05G26630, OBART08G18280, OBART08G03660, OBART01G23150, OBART09G14890, OBART02G23510, OBART07G17360, OBART05G04500, OBART02G04940, OBART05G17470, OBART02G11530, OBART01G44130, OBART01G01310, OBART05G08470, OBART12G17960, OBART02G31040, OBART04G06250, OBART04G13720, OBART12G04280, OBART08G09230, OBART07G10080, OBART03G20110, OBART07G13010,
OBART01G33160, OBART01G40740, OBART07G15150, EPlOBAG00000001547, OBART08G22170, OBART07G05550, OBART08G10030, OBART03G04280, OBART04G06920, OBART03G20000, OBART04G22450, OBART11G01540, OBART08G01920, OBART01G04240, OBART06G07780, OBART02G10540, OBART02G01780, OBART04G23440, OBART06G04850, OBART02G08760, OBART11G07000, OBART01G28620, OBART11G06790, OBART06G04630, OBART05G08090,
OBART01G39270, OBART09G02160, OBART10G17750, OBART08G16080, OBART02G15160, OBART03G34440, OBART01G43690, OBART04G03960, OBART07G21340, OBART09G08160, OBART03G18750, OBART10G02760, OBART11G05830, OBART06G10750, OBART05G02070, OBART09G00290, OBART05G15310, OBART04G23330, OBART01G37930, OBART10G02240, OBART03G13790, OBART07G22830, OBART04G07030, OBART01G23350, OBART07G22710,
OBART12G19760, OBART07G05430, OBART01G22390, OBART02G12540, OBART02G30160, OBART07G08400, OBART03G04560, OBART01G42550, OBART02G25640, OBART02G35070, OBART07G10740, OBART04G03080, OBART08G17410, OBART12G17080, OBART11G08340, OBART01G30890, OBART11G02370, OBART01G39580, OBART10G09060, OBART09G08280, OBART02G28460, OBART09G15590, OBART05G03220, OBART02G06910, OBART07G04130,
OBART08G04710, OBART03G19130, OBART02G31170, OBART05G04040, OBART12G10670, OBART06G10420, OBART08G01030, OBART11G23500, OBART06G01440, OBART02G34420, OBART07G02720, OBART01G40760, OBART12G02760, OBART07G21630, OBART01G05520, OBART04G25840, OBART01G18290, OBART04G20580, OBART06G27870, OBART02G35650, OBART12G15820, OBART04G27140, OBART07G12790, OBART06G10710, OBART08G23480,
OBART04G23700, OBART11G22550, OBART03G20030, OBART06G21950, OBART01G02460, OBART08G15650, OBART06G00980, OBART01G28950, OBART09G01040, OBART06G07250, OBART07G11100, OBART01G41640, OBART12G18460, OBART05G04130, OBART09G11160, OBART07G05140, OBART11G18950, OBART03G11370, OBART09G09740, OBART11G22530, EPlOBAG00000002299, OBART01G05830, OBART09G10240, OBART01G28180, OBART11G07280,
OBART05G03790, OBART05G08460, OBART01G44780, OBART04G04620, OBART10G18190, OBART12G02420, OBART02G19300, OBART02G24190, OBART04G08350, OBART04G06100, OBART11G17700, OBART01G03540, OBART03G33770, OBART02G35450, OBART05G21570, OBART06G02020, OBART03G20760, OBART02G29440, OBART04G04200, OBART03G28320, OBART01G43560, OBART11G00090, OBART07G08450, OBART02G32390, OBART02G15270,
OBART03G14160, OBART01G18340, OBART02G06010, OBART01G19950, OBART05G19860, OBART09G16870, OBART01G14380, OBART03G08620, OBART06G16280, OBART01G33760, OBART11G23570, OBART01G45580, OBART12G06380, OBART07G16070, OBART03G27150, OBART07G02370, OBART07G01950, OBART02G37900, OBART07G08530, OBART09G16380, OBART07G19640, OBART03G12420, OBART01G24160, OBART01G32430, OBART07G18170,
OBART12G11830, OBART04G14620, OBART07G24980, OBART02G09060, OBART01G36700, OBART03G12560, OBART01G33210, OBART01G19730, OBART08G14540, OBART01G33660, OBART10G06390, OBART03G25380, OBART09G11470, OBART02G20980, OBART06G12080, OBART09G15350, OBART02G23550, OBART07G00750, OBART07G17180, OBART03G06420, OBART10G13840, OBART05G08930, OBART12G05680, OBART06G15040, OBART08G02010,
OBART02G35400, OBART01G04540, OBART03G24130, OBART12G06900, OBART05G18730, OBART04G04100, OBART04G05340, OBART04G24190, OBART02G25880, OBART01G40370, OBART09G05230, OBART08G03370, OBART11G15650, OBART09G19450, OBART03G29600, OBART12G15340, OBART08G05790, OBART11G18350, OBART08G14590, OBART01G43810, OBART11G05870, OBART06G24340, OBART05G00680, OBART12G00660, OBART01G39850,
OBART02G34270, OBART04G20840, OBART08G05070, OBART06G07720, OBART08G01380, OBART03G41580, OBART07G19870, OBART03G06090, OBART02G16410, EPlOBAG00000001367, OBART03G15980, OBART04G15170, OBART01G42660, OBART09G01480, OBART04G29910, OBART05G13680, OBART06G02860, OBART09G08230, OBART01G39100, OBART05G03130, OBART03G00820, OBART05G24700, OBART07G18820, OBART10G11110, OBART04G24310,
OBART12G14410, OBART10G12970, OBART03G05470, OBART03G34650, OBART10G10720, OBART02G27730, OBART09G17030, OBART02G30780, OBART01G18940, OBART04G07560, OBART12G04030, OBART08G09820, OBART01G05080, OBART01G00720, OBART05G13000, OBART04G27170, OBART08G03110, OBART05G27870, OBART01G02790, OBART02G18250, OBART01G33710, OBART08G10180, OBART08G10660, OBART04G00060, OBART08G16470,
OBART06G21400, OBART04G28390, OBART07G22050, OBART04G11090, OBART01G03480, OBART06G23570, OBART10G17860, OBART07G16110, OBART07G23740, OBART02G01910, OBART01G18640, OBART08G06750, OBART01G24210, OBART06G10540, OBART06G02440, OBART02G28570, OBART02G02500, OBART09G04830, OBART07G10540, OBART06G11560, OBART01G14890, OBART10G11600, OBART10G10780, OBART03G31920, OBART03G30850,
OBART05G09740, OBART09G16040, OBART02G30580, OBART10G11760, OBART04G17430, OBART01G43200, OBART06G08660, OBART01G35340, OBART05G18210, OBART08G22150, OBART06G05170, OBART12G18720, EPlOBAG00000000206, OBART09G15430, OBART05G10840, OBART01G20710, OBART01G29230, OBART04G04600, OBART05G02540, OBART03G04260, OBART10G12700, OBART04G27940, OBART04G20720, OBART11G12030, OBART01G15200,
OBART04G24350, OBART01G19300, OBART02G18770, OBART01G45330, OBART02G13270, OBART09G01120, OBART05G06770, OBART02G01710, OBART08G03450, OBART01G18670, OBART06G14660, OBART10G09300, OBART03G10690, OBART08G09640, OBART07G21690, EPlOBAG00000002639, OBART03G01430, OBART08G20740, OBART01G30980, OBART02G09000, OBART10G12490, OBART09G15240, OBART07G06670, OBART12G18020, OBART10G03150,
OBART04G13890, OBART12G01260, OBART01G32720, OBART01G45660, OBART02G35430, OBART06G22970, OBART03G40830, OBART03G37220, OBART04G26920, OBART08G06960, OBART06G07270, OBART09G03920, OBART10G08140, OBART05G27550, OBART03G37770, OBART10G18440, OBART06G25300, OBART03G02450, OBART08G03400, OBART12G18150, OBART11G19130, OBART08G04820, OBART04G09280, OBART04G26580, OBART12G05610,
OBART08G01210, OBART06G23000, OBART01G20170, OBART04G23080, OBART01G07510, OBART01G16440, OBART10G04060, OBART05G22490, OBART12G19480, OBART03G14810, OBART03G29210, OBART01G25620, OBART03G34310, OBART03G21680, OBART05G02910, OBART01G27130, OBART03G27070, OBART07G06140, OBART02G30640, OBART09G16940, OBART02G26690, OBART03G24210, OBART10G06610, OBART05G11540, OBART07G05830,
OBART09G16610, OBART03G21560, OBART05G14760, OBART03G20440, OBART12G16390, OBART07G18270, OBART10G01960, OBART10G18670, OBART11G17060, OBART07G10710, OBART06G23410, OBART07G25640, OBART06G24710, OBART11G04510, OBART12G06840, OBART02G11980, OBART08G20010, OBART02G29210, OBART11G19890, OBART05G00520, OBART04G29400, OBART02G07320, OBART06G26380, OBART06G05450, OBART01G13470,
OBART11G22650, OBART05G27980, OBART12G05740, OBART12G12000, OBART07G04900, OBART11G08460, OBART12G07300, OBART06G13440, OBART11G05380, OBART07G22690, OBART09G16500, OBART02G04510, OBART03G36110, OBART06G03590, OBART03G02620, OBART04G14000, OBART10G05620, OBART04G17910, OBART02G13000, OBART02G27250, OBART10G08440, OBART04G16050, MCM7, OBART06G08780, OBART01G06220,
OBART04G25130, OBART12G18060, OBART03G07410, OBART03G35810, OBART04G09070, OBART04G10420, OBART08G01850, OBART11G14580, OBART04G18010, OBART03G22890, OBART03G38410, OBART05G10810, OBART05G16520, OBART09G18190, OBART08G08050, OBART12G15010, OBART07G13300, OBART03G05290, OBART03G32950, OBART04G29370, OBART02G28940, OBART12G12480, OBART01G19890, OBART07G03620, OBART05G26530,
OBART06G28230, OBART05G06570, OBART09G11530, OBART03G12590, OBART01G29980, OBART06G11550, OBART08G12890, OBART06G12880, OBART01G21060, OBART04G21840, OBART10G10650, OBART09G05310, OBART05G20390, OBART02G10550, OBART11G08370, OBART01G07100, OBART06G02320, OBART05G25860, OBART07G10920, OBART06G09650, OBART11G06530, OBART05G23600, OBART03G00020, OBART11G12840, OBART04G10850,
EPlOBAG00000000236, OBART08G01270, OBART08G03510, OBART01G02840, OBART05G16360, OBART10G11190, OBART03G16860, OBART06G18820, OBART01G40580, OBART10G18980, OBART03G24930, OBART08G00110, OBART06G02830, OBART02G30290, OBART08G11370, OBART02G04730, OBART08G07750, OBART09G06440, OBART01G28110, OBART07G00470, OBART03G31240, OBART05G00940, OBART07G15430, OBART03G30170, OBART07G18150,
OBART03G01950, OBART03G33370, OBART05G02800, OBART10G13920, OBART04G30080, OBART03G09000, OBART04G12850, OBART02G05320, OBART08G02800, OBART08G22360, OBART06G17190, OBART01G26070, OBART08G16840, OBART10G15660, OBART11G09010, OBART08G23920, OBART05G04420, OBART03G08170, OBART06G08080, OBART05G14100, OBART02G17930, OBART01G10950, OBART08G19050, OBART08G15890, OBART03G21110,
OBART02G31480, OBART04G17560, OBART02G21100, OBART01G21120, OBART07G23690, OBART08G13720, OBART02G12240, OBART02G14320, OBART03G05950, OBART12G06130, OBART04G03220, OBART02G10170, OBART11G00960, OBART01G38120, OBART08G04760, OBART03G39270, OBART12G19010, OBART09G00740, OBART10G16850, OBART04G19970, OBART02G36060, OBART03G15420, OBART04G21780, OBART02G23380, OBART01G40680,
OBART08G09790, OBART12G00270, OBART04G11270, OBART05G24950, OBART02G06360, OBART11G06970, OBART03G22200, OBART11G21010, OBART03G00200, OBART12G09250, OBART07G18350, OBART01G34540, OBART02G30120, OBART04G02230, OBART10G07850, OBART04G26450, OBART03G11430, OBART01G12500, OBART03G12100, OBART10G14140, OBART02G02550, OBART01G28070, OBART01G21900, OBART09G10660, OBART04G28270,
OBART09G11570, OBART06G25720, OBART07G17530, OBART06G00680, OBART05G04100, OBART05G23380, OBART12G01550, OBART01G13720, OBART01G02030, OBART04G12670, OBART03G13210, OBART08G05960, OBART08G18170, OBART07G06740, OBART03G03540, OBART02G13320, OBART08G19470, OBART10G02770, OBART05G22400, OBART07G17130, OBART03G19730, OBART06G21810, OBART11G01300, OBART01G20720, OBART01G07290,
OBART02G11540, OBART09G00280, OBART05G18880, OBART03G07350, OBART03G34520, OBART12G07270, OBART02G24070, OBART06G13950, OBART01G20080, OBART10G15800, OBART06G15610, OBART01G04480, OBART08G03950, OBART11G04360, OBART02G07000, OBART07G22680, OBART04G03120, OBART10G15190, OBART03G26560, OBART01G45130, OBART09G13740, OBART10G14040, OBART02G31220, OBART02G07510, OBART06G08730,
OBART02G10100, OBART03G00650, OBART08G14760, OBART05G16060, OBART01G28210, OBART03G16050, OBART10G14930, OBART04G27330, OBART01G45220, OBART02G31190, OBART03G36260, OBART03G13730, OBART03G09590, OBART03G18500, OBART02G21110, OBART12G08960, OBART10G13880, OBART07G06290, OBART05G16100, OBART07G17170, OBART02G36770, OBART06G18520, OBART05G18800, OBART02G08550, OBART02G07080,
OBART11G12870, OBART05G00900, OBART06G08360, OBART01G03790, OBART01G38610, OBART06G26400, OBART12G17390, OBART06G16610, OBART01G23550, OBART08G13210, OBART01G00370, OBART07G00130, OBART05G02590, OBART02G27010, OBART04G18390, OBART02G01180, OBART03G28190, OBART03G26480, OBART07G17050, OBART03G05520, OBART01G00470, OBART04G16850, OBART12G13550, OBART06G13470, OBART10G09350,
OBART03G39290, OBART07G06200, OBART04G21020, OBART03G07860, OBART11G15470, OBART05G25930, OBART09G06330, OBART06G26270, OBART02G06770, OBART02G35170, OBART06G05960, OBART03G16550, OBART03G41740, OBART08G21930, OBART02G05900, OBART07G10280, OBART04G04560, OBART09G03810, OBART04G15520, OBART07G01360
